L-threonine biosynthesis in Oceanidesulfovibrio indonesiensis

Class: Amino-acid biosynthesis. Proteins placed by automatic annotation (unreviewed entries).

Sub-pathway: L-threonine from L-aspartate
Step 1 of 5: aspartate kinase (EC 2.7.2.4). Genes: DPQ33_14195 (A0A7M3MD05)
  L-aspartate + ATP = 4-phospho-L-aspartate + ADP [RHEA:23776]
Step 2 of 5: aspartate-semialdehyde dehydrogenase (EC 1.2.1.11). Genes: asd (DPQ33_13200, A0A7M3MDG0)
  L-aspartate 4-semialdehyde + phosphate + NADP(+) = 4-phospho-L-aspartate + NADPH + H(+) [RHEA:24284]
Step 3 of 5: homoserine dehydrogenase (EC 1.1.1.3). Genes: DPQ33_13060 (A0A7M3MCQ8)
  L-homoserine + NADP(+) = L-aspartate 4-semialdehyde + NADPH + H(+) [RHEA:15761]
Step 5 of 5: threonine synthase (EC 4.2.3.1). Genes: thrC (DPQ33_17330, A0A7M3MAA4)
  O-phospho-L-homoserine + H2O = L-threonine + phosphate [RHEA:10840]
